A KEGG organism pathway
Organism: Nesoenas mayeri (pink pigeon)
Projected from a reference pathway through KEGG orthologs, so not all of it need apply to this organism.
Only part of this genome's gene assignments is listed here.

## Reaction sequence 1 (genes listed for only part of it)
1) Propanoyl-CoA <=> Propenoyl-CoA. Propanoyl-CoA + Oxygen <=> Propenoyl-CoA + Hydrogen peroxide (R12356, EC 1.3.3.6). Catalysed by acyl-CoA oxidase: ACOX3 (308039663), ACOX1 (308047622).
2) Propenoyl-CoA <=> 3-Hydroxypropionyl-CoA. 3-Hydroxypropionyl-CoA <=> Propenoyl-CoA + H2O (R03045, EC 4.2.1.17). Catalysed by enoyl-CoA hydratase: ECHS1 (308042450); enoyl-CoA hydratase / 3-hydroxyacyl-CoA dehydrogenase / 3,2-trans-enoyl-CoA isomerase: EHHADH (308043667); enoyl-CoA hydratase / long-chain 3-hydroxyacyl-CoA dehydrogenase: HADHA (308038500).
3) 3-Hydroxypropionyl-CoA => 3-Hydroxypropanoate. 3-Hydroxypropanoate + CoA <=> 3-Hydroxypropionyl-CoA + H2O (R03158, EC 3.1.2.4). Catalysed by 3-hydroxyisobutyryl-CoA hydrolase: HIBCH (308041732).
4) 3-Hydroxypropanoate <=> 3-Oxopropanoate. Reaction R01608.
5) 3-Oxopropanoate => Acetyl-CoA. Reaction R00705 or R00706.

## Reaction sequence 2 (genes listed for only part of it)
1) Propanoyl-CoA => (S)-Methylmalonyl-CoA. ATP + Propanoyl-CoA + HCO3- <=> ADP + Orthophosphate + (S)-Methylmalonyl-CoA (R01859, EC 6.4.1.3). Catalysed by propionyl-CoA carboxylase alpha subunit: PCCA (308047738); propionyl-CoA carboxylase beta subunit: PCCB (308043620).
2) (S)-Methylmalonyl-CoA <=> (R)-Methylmalonyl-CoA. Reaction R02765.
3) (R)-Methylmalonyl-CoA <=> Succinyl-CoA (R00833, EC 5.4.99.2). Catalysed by methylmalonyl-CoA mutase: MMUT (308039454).

## Further reactions
  Propanoyl-CoA <=> Propionyladenylate. Propionyladenylate + CoA <=> AMP + Propanoyl-CoA (R00926, EC 6.2.1.1, 6.2.1.17). Catalysed by acetyl-CoA synthetase: ACSS1 (308039066), ACSS2 (308046784); propionyl-CoA synthetase: ACSS3 (308053006).
  Propionyladenylate <=> Propanoate. ATP + Propanoate <=> Diphosphate + Propionyladenylate (R01354, EC 6.2.1.1, 6.2.1.17). Catalysed by acetyl-CoA synthetase: ACSS1, ACSS2; propionyl-CoA synthetase: ACSS3.
  Thiamin diphosphate + 2-Oxobutanoate => 2-(alpha-Hydroxypropyl)thiamine diphosphate. 2-Oxobutanoate + Thiamin diphosphate <=> 2-(alpha-Hydroxypropyl)thiamine diphosphate + CO2 (R10996, EC 1.2.4.4). Catalysed by 2-oxoisovalerate dehydrogenase E1 component subunit alpha: BCKDHA (308051277).
  2-(alpha-Hydroxypropyl)thiamine diphosphate + Enzyme N6-(lipoyl)lysine <=> Enzyme N6-(S-propyldihydrolipoyl)lysine + Thiamin diphosphate (R10997, EC 1.2.4.4). Catalysed by 2-oxoisovalerate dehydrogenase E1 component subunit alpha: BCKDHA.
  Enzyme N6-(S-propyldihydrolipoyl)lysine => Enzyme N6-(dihydrolipoyl)lysine + Propanoyl-CoA. Propanoyl-CoA + Enzyme N6-(dihydrolipoyl)lysine <=> CoA + Enzyme N6-(S-propyldihydrolipoyl)lysine (R10998, EC 2.3.1.168). Catalysed by 2-oxoisovalerate dehydrogenase E2 component (dihydrolipoyl transacylase): DBT (308043196).
  Enzyme N6-(dihydrolipoyl)lysine => Enzyme N6-(lipoyl)lysine. Enzyme N6-(dihydrolipoyl)lysine + NAD+ <=> Enzyme N6-(lipoyl)lysine + NADH + H+ (R07618, EC 1.8.1.4). Catalysed by dihydrolipoyl dehydrogenase: DLD (308053107).
  Acetyl-CoA => Malonyl-CoA. ATP + Acetyl-CoA + HCO3- <=> ADP + Orthophosphate + Malonyl-CoA (R00742, EC 6.4.1.2). Catalysed by acetyl-CoA carboxylase / biotin carboxylase 2: ACACB (308047273).
  Malonyl-CoA => Acetyl-CoA. Malonyl-CoA <=> Acetyl-CoA + CO2 (R00233, EC 4.1.1.9). Catalysed by malonyl-CoA decarboxylase: MLYCD (308045049).
  Succinate <=> Succinyl-CoA. GTP + Succinate + CoA <=> GDP + Orthophosphate + Succinyl-CoA (R00432, EC 6.2.1.4). Catalysed by succinyl-CoA synthetase alpha subunit: SUCLG1 (308040280); succinyl-CoA synthetase beta subunit: SUCLG2 (308044136), SUCLA2 (308052890).
  2-Hydroxybutanoic acid <=> 2-Oxobutanoate. 2-Hydroxybutanoic acid + NAD+ <=> 2-Oxobutanoate + NADH + H+ (R01000, EC 1.1.1.27). Catalysed by L-lactate dehydrogenase: LDHA (308041279), LOC308046231 (308046231), LOC308050742 (308050742).

Name of this pathway: Propanoate metabolism - Nesoenas mayeri (pink pigeon)
KEGG pathway nmay00640
Class: Metabolism > Carbohydrate metabolism
